A KEGG organism pathway
Organism: Methylovorus glucosotrophus (Prokaryotes > Bacteria > Betaproteobacteria > Methylovorus)
Genes are placed on KEGG's reference pathway by orthology. The organism may not use every step.

[Genes]
  Msip34_1448: DNA polymerase III, epsilon subunit [K02342; EC 2.7.7.7]
  Msip34_2797: DNA polymerase III, epsilon subunit [K02342; EC 2.7.7.7]
  Msip34_1749: DNA polymerase III, alpha subunit [K02337; EC 2.7.7.7]
  Msip34_1675: DNA polymerase III, subunits gamma and tau [K02343; EC 2.7.7.7]
  Msip34_1380: DNA polymerase III, delta prime subunit [K02341; EC 2.7.7.7]
  Msip34_0572: DNA polymerase III, delta subunit [K02340; EC 2.7.7.7]
  Msip34_0240: DNA polymerase III chi subunit HolC [K02339; EC 2.7.7.7]
  Msip34_0002: DNA polymerase III, beta subunit [K02338; EC 2.7.7.7]
  Msip34_1429: replicative DNA helicase [K02314; EC 5.6.2.3]
  Msip34_2381: DNA primase [K02316; EC 2.7.7.101]
  Msip34_2485: single-strand binding protein [K03111]
  Msip34_1449: ribonuclease H [K03469; EC 3.1.26.4]
  Msip34_1397: Ribonuclease H [K03470; EC 3.1.26.4]
  Msip34_0388: DNA polymerase I [K02335; EC 2.7.7.7]
  Msip34_1318: DNA ligase, NAD-dependent [K01972; EC 6.5.1.2]

The pathway described above: DNA replication - Methylovorus glucosotrophus
KEGG pathway mei03030
Class: Genetic Information Processing > Replication and repair
